Organism: Trifolium subterraneum. Proteins placed by automatic annotation (unreviewed entries).

Sub-pathway: agmatine from L-arginine
Step 1 of 1: arginine decarboxylase (EC 4.1.1.19). Genes: TSUD_90820 (A0A2Z6PM33)
  L-arginine + H(+) = agmatine + CO2 [RHEA:17641]

Pathway: agmatine biosynthesis (amine and polyamine biosynthesis) in Trifolium subterraneum.
